CoA synthesis in Timonella senegalensis JC301
Subsystem of AGORA2 Timonella senegalensis JC301, a genome-scale metabolic model of Timonella senegalensis JC301, version 2.01. It holds 10 reactions and 10 genes.

1. acyl-carrier protein synthase (ACPS1), EC 2.7.8.7
   apoprotein + Coenzyme A → acyl carrier protein + proton + adenosine 3,5-bismonophosphate(4-)  (cytosol)
   Genes: HGSM_RS00250

2. 3-methyl-2-oxobutanoate hydroxymethyltransferase (MOHMT), EC 2.1.2.11
   3-methyl-2-oxobutanoate + Water + 5,10-Methylenetetrahydrofolate → 2-Dehydropantoate + 5,6,7,8-Tetrahydrofolate  (cytosol)
   Genes: HGSM_RS05830

3. 2 dehydropantoate 2 reductase (DPRr), EC 1.1.1.169
   2-Dehydropantoate + proton + Nicotinamide adenine dinucleotide phosphate - reduced ⇌ Nicotinamide adenine dinucleotide phosphate + (R)-Pantoate  (cytosol)
   Genes: HGSM_RS04570 or HGSM_RS02880

4. pantothenate synthase (PANTS), EC 6.3.2.1
   beta-alanine + ATP + (R)-Pantoate → AMP + proton + (R)-Pantothenate + Diphosphate  (cytosol)
   Genes: HGSM_RS11270

5. Pantothenate Kinase (PNTK), EC 2.7.1.33
   ATP + (R)-Pantothenate → D-4-Phosphopantothenate + ADP + proton  (cytosol)
   Genes: HGSM_RS13960 or HGSM_RS00260

6. Phosphopantothenate-Cysteine Ligase (PPNCL3), EC 6.3.2.-, 6.3.2.5
   D-4-Phosphopantothenate + ATP + L-cysteine → N-((R)-4-Phosphopantothenoyl)-L-cysteine + AMP + proton + Diphosphate  (cytosol)
   Genes: HGSM_RS07345

7. Phosphopantothenoylcysteine Decarboxylase (PPCDC), EC 4.1.1.36
   N-((R)-4-Phosphopantothenoyl)-L-cysteine + proton → Carbon dioxide + Pantetheine 4-phosphate  (cytosol)
   Genes: HGSM_RS07345 and HGSM_RS07345

8. Phosphopantetheine Adenylyltransferase (Ec 2.7.7.3) (PTPAT)
   ATP + proton + Pantetheine 4-phosphate → Dephospho-CoA + Diphosphate  (cytosol)
   Genes: HGSM_RS04830

9. Dephospho Coenzyme A Kinase (DPCOAK), EC 2.7.1.24
   ATP + Dephospho-CoA → ADP + Coenzyme A + proton  (cytosol)
   Genes: HGSM_RS06900

10. (R)-4-Phosphopantothenate:L-Cysteine Ligase Ec:6.3.2.5 (r0671)
   D-4-Phosphopantothenate + CTP + L-cysteine → N-((R)-4-Phosphopantothenoyl)-L-cysteine + CMP + proton + Diphosphate  (cytosol)
   Genes: HGSM_RS07345